Pathway: Proteasome - Serinus canaria (common canary)
KEGG pathway scan03050
Organism: Serinus canaria (common canary) (Eukaryotes > Animals > Birds > Passeriformes)
Derived from the reference map by orthology, which does not show that the pathway is active here.
Class: Genetic Information Processing > Folding, sorting and degradation

The proteasome is a protein-destroying apparatus involved in many essential cellular functions, such as regulation of cell cycle, cell differentiation, signal transduction pathways, antigen processing for appropriate immune responses, stress signaling, inflammatory responses, and apoptosis. It is capable of degrading a variety of cellular proteins in a rapid and timely fashion and most substrate proteins are modified by ubiquitin before their degradation by the proteasome. The proteasome is a large protein complex consisting of a proteolytic core called the 20S particle and ancillary factors that regulate its activity in various ways. The most common form is the 26S proteasome containing one 20S core particle and two 19S regulatory particles that enable the proteasome to degrade ubiquitinated proteins by an ATP-dependent mechanism. Another form is the immunoproteasome containing two 11S regulatory particles, PA28 alpha and PA28 beta, which are induced by interferon gamma under the conditions of intensified immune response. Other regulatory particles include PA28 gamma and PA200. Although PA28 gamma also belongs to a family of activators of the 20S proteasome, it is localized within the nucleus and forms a homoheptamer. PA28 gamma has been implicated in the regulation of cell cycle progression and apoptosis. PA200 has been identified as a large nuclear protein that stimulates proteasomal hydrolysis of peptides.

## Genes
PSMA1 (103826787): proteasome subunit alpha type-1 [K02725; EC 3.4.25.1]
PSMA2 (103819356): proteasome subunit alpha type-2 [K02726; EC 3.4.25.1]
PSMA3 (103826848): proteasome subunit alpha type-3 [K02727; EC 3.4.25.1]
PSMA4 (103823167): proteasome subunit alpha type-4 isoform X1 [K02728; EC 3.4.25.1]
PSMA5 (103822431): proteasome subunit alpha type-5 [K02729; EC 3.4.25.1]
PSMA6 (103826550): proteasome subunit alpha type-6 [K02730; EC 3.4.25.1]
PSMA7 (103818732): proteasome subunit alpha type-7 [K02731; EC 3.4.25.1]
PSMB1 (103818493): proteasome subunit beta type-1 [K02732; EC 3.4.25.1]
PSMB2 (103822600): proteasome subunit beta type-2 [K02734; EC 3.4.25.1]
PSMB3 (103821558): proteasome subunit beta type-3 [K02735; EC 3.4.25.1]
PSMB4 (103824736): proteasome subunit beta type-4 [K02736; EC 3.4.25.1]
103825001: proteasome subunit beta type-5-like [K02737; EC 3.4.25.1]
PSMB6 (103825262): proteasome subunit beta type-6 [K02738; EC 3.4.25.1]
PSMB7 (103818924): proteasome subunit beta type-7 [K02739; EC 3.4.25.1]
PSMD2 (103815335): 26S proteasome regulatory subunit N1 [K03028]
PSMD4 (103824987): 26S proteasome regulatory subunit N10 [K03029]
PSMD14 (103814385): 26S proteasome non-ATPase regulatory subunit 14 [K03030]
PSMD1 (103815366): 26S proteasome regulatory subunit N2 [K03032]
PSMD3 (103821623): 26S proteasome regulatory subunit N3 [K03033]
PSMD12 (103819772): 26S proteasome regulatory subunit N5 [K03035]
PSMD11 (103821771): 26S proteasome regulatory subunit N6 [K03036]
PSMD6 (103817076): 26S proteasome regulatory subunit N7 [K03037]
PSMD7 (103816914): 26S proteasome regulatory subunit N8 [K03038]
PSMD13 (103827055): 26S proteasome regulatory subunit N9 [K03039]
PSMC2 (103813730): 26S proteasome regulatory subunit T1 [K03061]
PSMC1 (103826893): 26S proteasome regulatory subunit T2 [K03062]
PSMC6 (103826839): 26S proteasome regulatory subunit T4 [K03064]
PSMC3 (103826700): 26S proteasome regulatory subunit T5 [K03065]
PSMC5 (103821676): 26S proteasome regulatory subunit T6 [K03066]
IFNG (103820410): interferon gamma [K04687]
ADRM1 (103818730): 26S proteasome regulatory subunit N13 [K06691]
PSMD9 (103818318): 26S proteasome regulatory subunit N4 [K06693]
PSME3 (103821715): proteasome activator complex subunit 3 isoform X1 [K06698]
PSME4 (103819256): proteasome activator subunit 4 [K06699]
PSMF1 (103818683): proteasome inhibitor PI31 subunit [K06700]
POMP (103827339): proteasome maturation protein [K11599]
